CTP biosynthesis via salvage pathway in Xiphophorus maculatus

Class: Pyrimidine metabolism. Proteins placed by automatic annotation (unreviewed entries).

Sub-pathway: CTP from cytidine
Step 1 of 3: uridine/cytidine kinase (EC 2.7.1.48). Genes: ENSXMAG00000005693.2 (M3ZU20)
  uridine + ATP = UMP + ADP + H(+) [RHEA:16825]
  cytidine + ATP = CMP + ADP + H(+) [RHEA:24674]
Step 1 of 3: uridine/cytidine kinase (EC 2.7.1.48). Genes: ENSXMAG00000006302.2 (M3ZVS6), UCKL1 (M4AA73), ENSXMAG00000015618.2 (M4AMG2), ENSXMAG00000023144.1 (A0A3B5RFK9)
  cytidine + ATP = CMP + ADP + H(+) [RHEA:24674]
  uridine + ATP = UMP + ADP + H(+) [RHEA:16825]
